Glutathione metabolism in Neisseria meningitidis

Class: Sulfur metabolism. Proteins placed by automatic annotation (unreviewed entries).

Member: glutathione gamma-glutamate hydrolase (EC 3.4.19.13); gamma-glutamyltransferase (EC 2.3.2.2). Genes: ggt (COI09_10480, Q5W9D3)
  glutathione + H2O = L-cysteinylglycine + L-glutamate [RHEA:28807]
  an N-terminal (5-L-glutamyl)-[peptide] + an alpha-amino acid = 5-L-glutamyl amino acid + an N-terminal L-alpha-aminoacyl-[peptide] [RHEA:23904]
  an S-substituted glutathione + H2O = an S-substituted L-cysteinylglycine + L-glutamate [RHEA:59468]
Member: glutathione gamma-glutamate hydrolase (EC 3.4.19.13); gamma-glutamyltransferase (EC 2.3.2.2). Genes: ggt (ERS514591_00029, Q3C2E1), ggt (COH52_08565, Q5W9D4), ggt (Q76KT1)
  glutathione + H2O = L-cysteinylglycine + L-glutamate [RHEA:28807]
  an S-substituted glutathione + H2O = an S-substituted L-cysteinylglycine + L-glutamate [RHEA:59468]
  an N-terminal (5-L-glutamyl)-[peptide] + an alpha-amino acid = 5-L-glutamyl amino acid + an N-terminal L-alpha-aminoacyl-[peptide] [RHEA:23904]
Member: glutathione gamma-glutamate hydrolase (EC 3.4.19.13); gamma-glutamyltransferase (EC 2.3.2.2). Genes: ggt (Q5W9C9)
  an S-substituted glutathione + H2O = an S-substituted L-cysteinylglycine + L-glutamate [RHEA:59468]
  an N-terminal (5-L-glutamyl)-[peptide] + an alpha-amino acid = 5-L-glutamyl amino acid + an N-terminal L-alpha-aminoacyl-[peptide] [RHEA:23904]
  glutathione + H2O = L-cysteinylglycine + L-glutamate [RHEA:28807]
